# Citrate cycle (TCA cycle) - Burkholderia semiarida
KEGG pathway bser00020
Organism: Burkholderia semiarida (Prokaryotes > Bacteria > Betaproteobacteria > Burkholderia)
Genes are placed on KEGG's reference pathway by orthology. The organism may not use every step.
Only part of this genome's gene assignments is listed here.
Class: Metabolism > Carbohydrate metabolism

The citrate cycle (TCA cycle, Krebs cycle) is an important aerobic pathway for the final steps of the oxidation of carbohydrates and fatty acids. The cycle starts with acetyl-CoA, the activated form of acetate, derived from glycolysis and pyruvate oxidation for carbohydrates and from beta oxidation of fatty acids. The two-carbon acetyl group in acetyl-CoA is transferred to the four-carbon compound of oxaloacetate to form the six-carbon compound of citrate. In a series of reactions two carbons in citrate are oxidized to CO2 and the reaction pathway supplies NADH for use in the oxidative phosphorylation and other metabolic processes. The pathway also supplies important precursor metabolites including 2-oxoglutarate. At the end of the cycle the remaining four-carbon part is transformed back to oxaloacetate. According to the genome sequence data, many organisms seem to lack genes for the full cycle, but contain genes for specific segments.

Citrate cycle, second carbon oxidation, 2-oxoglutarate => oxaloacetate (module M00011, complete in this genome):
1. 2-Oxoglutarate + Enzyme N6-(lipoyl)lysine => [Dihydrolipoyllysine-residue succinyltransferase] S-succinyldihydrolipoyllysine. Reaction R00621 then R03316 or R01700.
2. [Dihydrolipoyllysine-residue succinyltransferase] S-succinyldihydrolipoyllysine <=> Succinyl-CoA + Enzyme N6-(dihydrolipoyl)lysine. Succinyl-CoA + Enzyme N6-(dihydrolipoyl)lysine <=> CoA + [Dihydrolipoyllysine-residue succinyltransferase] S-succinyldihydrolipoyllysine (R02570, EC 2.3.1.61). Catalysed by 2-oxoglutarate dehydrogenase E2 component (dihydrolipoamide succinyltransferase): odhB (R0290_07370).
3. Enzyme N6-(dihydrolipoyl)lysine <=> Enzyme N6-(lipoyl)lysine. Enzyme N6-(dihydrolipoyl)lysine + NAD+ <=> Enzyme N6-(lipoyl)lysine + NADH + H+ (R07618, EC 1.8.1.4). Catalysed by dihydrolipoyl dehydrogenase: lpdA (R0290_06040), lpdA (R0290_07375), lpdA (R0290_10910).
4. Succinyl-CoA <=> Succinate. ATP + Succinate + CoA <=> ADP + Orthophosphate + Succinyl-CoA (R00405, EC 6.2.1.5). Catalysed by succinyl-CoA synthetase alpha subunit: sucD (R0290_13585); succinyl-CoA synthetase beta subunit: sucC (R0290_13590).
5. Succinate <=> Fumarate. Quinone + Succinate <=> Hydroquinone + Fumarate (R02164, EC 1.3.5.1). Catalysed by succinate dehydrogenase flavoprotein subunit: sdhA (R0290_24495); succinate dehydrogenase cytochrome b subunit: sdhC (R0290_24485); succinate dehydrogenase membrane anchor subunit: sdhD (R0290_24490).
6. Fumarate <=> (S)-Malate. (S)-Malate <=> Fumarate + H2O (R01082, EC 4.2.1.2). Catalysed by fumarate hydratase, class I: R0290_11325; fumarate hydratase, class II: fumC (R0290_05255), fumC (R0290_31505).
7. (S)-Malate => Oxaloacetate. (S)-Malate + Quinone <=> Oxaloacetate + Hydroquinone (R00361, EC 1.1.5.4). Catalysed by malate dehydrogenase (quinone): mqo (R0290_21465).

Citrate cycle, first carbon oxidation, oxaloacetate => 2-oxoglutarate (module M00010, complete in this genome):
1. Oxaloacetate + Acetyl-CoA <=> Citrate. Citrate + CoA <=> Acetyl-CoA + H2O + Oxaloacetate (R00351, EC 2.3.3.1, 2.3.3.5). Catalysed by citrate synthase: gltA (R0290_24510); 2-methylcitrate synthase: prpC (R0290_19985).
2. Citrate <=> Isocitrate. Citrate <=> cis-Aconitate + H2O (R01325, EC 4.2.1.3). Catalysed by aconitate hydratase 2 / 2-methylisocitrate dehydratase: acnB (R0290_28245); aconitate hydratase A / 2-methylisocitrate dehydratase: acnA (R0290_24455). Then: Isocitrate <=> cis-Aconitate + H2O (R01900, EC 4.2.1.3). Catalysed by aconitate hydratase 2 / 2-methylisocitrate dehydratase: acnB; aconitate hydratase A / 2-methylisocitrate dehydratase: acnA. Alternatively: Citrate <=> Isocitrate (R01324, EC 4.2.1.3). Catalysed by aconitate hydratase 2 / 2-methylisocitrate dehydratase: acnB; aconitate hydratase A / 2-methylisocitrate dehydratase: acnA.
3. Isocitrate => 2-Oxoglutarate. Isocitrate + NADP+ <=> Oxalosuccinate + NADPH + H+ (R01899, EC 1.1.1.42). Catalysed by isocitrate dehydrogenase: R0290_12955. Then: Oxalosuccinate <=> 2-Oxoglutarate + CO2 (R00268, EC 1.1.1.42). Catalysed by isocitrate dehydrogenase: R0290_12955. Alternatively: Isocitrate + NADP+ <=> 2-Oxoglutarate + CO2 + NADPH + H+ (R00267, EC 1.1.1.42). Catalysed by isocitrate dehydrogenase: R0290_12955.

Pyruvate oxidation, pyruvate => acetyl-CoA (module M00307, complete in this genome):
1. Pyruvate + Thiamin diphosphate => 2-(alpha-Hydroxyethyl)thiamine diphosphate. Pyruvate + Thiamin diphosphate <=> 2-(alpha-Hydroxyethyl)thiamine diphosphate + CO2 (R00014, EC 1.2.4.1). Catalysed by pyruvate dehydrogenase E1 component: aceE (R0290_10920), mdeB (R0290_29200).
2. 2-(alpha-Hydroxyethyl)thiamine diphosphate + Enzyme N6-(lipoyl)lysine <=> [Dihydrolipoyllysine-residue acetyltransferase] S-acetyldihydrolipoyllysine + Thiamin diphosphate (R03270, EC 1.2.4.1). Catalysed by pyruvate dehydrogenase E1 component: aceE, mdeB.
3. [Dihydrolipoyllysine-residue acetyltransferase] S-acetyldihydrolipoyllysine <=> Acetyl-CoA + Enzyme N6-(dihydrolipoyl)lysine. Acetyl-CoA + Enzyme N6-(dihydrolipoyl)lysine <=> CoA + [Dihydrolipoyllysine-residue acetyltransferase] S-acetyldihydrolipoyllysine (R02569, EC 2.3.1.12). Catalysed by pyruvate dehydrogenase E2 component (dihydrolipoyllysine-residue acetyltransferase): R0290_09250.
* Alternative to steps 1-3: Pyruvate => Acetyl-CoA. Pyruvate + CoA + NAD+ <=> Acetyl-CoA + CO2 + NADH + H+ (R00209, EC 1.2.1.104). Catalysed by pyruvate dehydrogenase E1 component: aceE, mdeB; dihydrolipoyl dehydrogenase: lpdA; pyruvate dehydrogenase E2 component (dihydrolipoyllysine-residue acetyltransferase): R0290_09250.
4. Enzyme N6-(dihydrolipoyl)lysine <=> Enzyme N6-(lipoyl)lysine. Reaction R07618 (lpdA), as in step 3 of module M00011.

Further reactions:
* Oxaloacetate => Phosphoenolpyruvate. GTP + Oxaloacetate <=> GDP + Phosphoenolpyruvate + CO2 (R00431, EC 4.1.1.32). Catalysed by phosphoenolpyruvate carboxykinase (GTP): R0290_27100.
* Oxaloacetate => Phosphoenolpyruvate. ITP + Oxaloacetate <=> IDP + Phosphoenolpyruvate + CO2 (R00726, EC 4.1.1.32). Catalysed by phosphoenolpyruvate carboxykinase (GTP): R0290_27100.

Modules complete in this genome:
* Citrate cycle, first carbon oxidation, oxaloacetate => 2-oxoglutarate (M00010)
* Citrate cycle, second carbon oxidation, 2-oxoglutarate => oxaloacetate (M00011)
* Gluconeogenesis, oxaloacetate => fructose-6P (M00003)
* Pyruvate oxidation, pyruvate => acetyl-CoA (M00307)
* Methylcitrate cycle (M00982)
